Ligases: forming carbon-carbon bonds (EC 6.4) in the metabolic network bigg_iYO844 of Bacillus subtilis (strain 168)

- Pyruvate carboxylase (PC): hydrogencarbonate + ATP + pyruvate => ADP + H(+) + oxaloacetate + phosphate [cytoplasm]. Genes: pycA. EC 6.4.1.1
- Propionyl-CoA carboxylase (PPCOAC): hydrogencarbonate + propanoyl-CoA + ATP => (S)-methylmalonyl-CoA + ADP + H(+) + phosphate [cytoplasm]. Genes: yqjD or ldeE. EC 6.4.1.3
- Acetyl-CoA carboxylase (ACCOAC): hydrogencarbonate + acetyl-CoA + ATP => malonyl-CoA + ADP + H(+) + phosphate [cytoplasm]. Genes: accA and accC and accD and accB and birA. EC 6.4.1.2
